Lipid IV(A) biosynthesis in Methylobacterium symbioticum

Class: Glycolipid biosynthesis. Proteins placed by automatic annotation (unreviewed entries).

Sub-pathway: lipid IV(A) from (3R)-3-hydroxytetradecanoyl-[acyl-carrier-protein] and UDP-N-acetyl-alpha-D-glucosamine
Step 1 of 6: acyl-[acyl-carrier-protein]--UDP-N-acetylglucosamine O-acyltransferase (EC 2.3.1.129). Genes: lpxA (MET9862_04108, A0A509EH46)
  a (3R)-hydroxyacyl-[ACP] + UDP-N-acetyl-alpha-D-glucosamine = a UDP-3-O-[(3R)-3-hydroxyacyl]-N-acetyl-alpha-D-glucosamine + holo-[ACP] [RHEA:67812]
Step 2 of 6: UDP-3-O-acyl-N-acetylglucosamine deacetylase (EC 3.5.1.108). Genes: lpxC_1 (MET9862_02234, A0A509EBV6), lpxC_2 (MET9862_04859, A0A509EJ94)
  a UDP-3-O-[(3R)-3-hydroxyacyl]-N-acetyl-alpha-D-glucosamine + H2O = a UDP-3-O-[(3R)-3-hydroxyacyl]-alpha-D-glucosamine + acetate [RHEA:67816]

Not placed at a step:
Other members. Genes: lpxK (MET9862_02772, A0A509EDK6)
